Taurine and hypotaurine metabolism - Eubacterium maltosivorans
KEGG pathway emt00430
Organism: Eubacterium maltosivorans (Prokaryotes > Bacteria > Clostridia > Eubacterium)
Projected from a reference pathway through KEGG orthologs, so not all of it need apply to this organism.
Class: Metabolism > Metabolism of other amino acids

Phosphate acetyltransferase-acetate kinase pathway, acetyl-CoA => acetate (module M00579, complete in this genome):
1) Acetyl-CoA <=> Acetyl phosphate. Acetyl-CoA + Orthophosphate <=> CoA + Acetyl phosphate (R00230, EC 2.3.1.8). Catalysed by putative phosphotransacetylase: CPZ25_020025, CPZ25_010690.
2) Acetyl phosphate <=> Acetate. ATP + Acetate <=> ADP + Acetyl phosphate (R00315, EC 2.7.2.1). Catalysed by acetate kinase: CPZ25_020170.

Further reactions:
* L-Cysteate => Taurine. L-Cysteate <=> Taurine + CO2 (R01682, EC 4.1.1.15). Catalysed by glutamate decarboxylase: CPZ25_017700.
* L-Glutamate => 2-Oxoglutarate. L-Glutamate + NAD+ + H2O <=> 2-Oxoglutarate + Ammonia + NADH + H+ (R00243, EC 1.4.1.2). Catalysed by glutamate dehydrogenase: CPZ25_017985.
* 3-Sulfino-L-alanine => Hypotaurine. 3-Sulfino-L-alanine <=> Hypotaurine + CO2 (R02466, EC 4.1.1.15). Catalysed by glutamate decarboxylase: CPZ25_017700.

Modules complete in this genome:
* Phosphate acetyltransferase-acetate kinase pathway, acetyl-CoA => acetate (M00579)
